Pathway: Fatty acid degradation - Chryseobacterium scophthalmum
KEGG pathway csco00071
Organism: Chryseobacterium scophthalmum (Prokaryotes > Bacteria > Bacteroidota > Chryseobacterium)
Derived from the reference map by orthology, which does not show that the pathway is active here.
Only part of this genome's gene assignments is listed here.
Class: Metabolism > Lipid metabolism

[Reactions]
  (S)-3-Hydroxyhexadecanoyl-CoA <=> 3-Oxopalmitoyl-CoA. (S)-3-Hydroxyhexadecanoyl-CoA + NAD+ <=> 3-Oxopalmitoyl-CoA + NADH + H+ (R04737, EC 1.1.1.35). Catalysed by 3-hydroxyacyl-CoA dehydrogenase: ACLB9Y_07885.
  3-Oxopalmitoyl-CoA <=> Tetradecanoyl-CoA + Acetyl-CoA. Tetradecanoyl-CoA + Acetyl-CoA <=> CoA + 3-Oxopalmitoyl-CoA (R03991, EC 2.3.1.16). Catalysed by acetyl-CoA acyltransferase: ACLB9Y_07895.
  (S)-3-Hydroxytetradecanoyl-CoA <=> 3-Oxotetradecanoyl-CoA. (S)-3-Hydroxytetradecanoyl-CoA + NAD+ <=> 3-Oxotetradecanoyl-CoA + NADH (R04739, EC 1.1.1.35). Catalysed by 3-hydroxyacyl-CoA dehydrogenase: ACLB9Y_07885.
  3-Oxotetradecanoyl-CoA <=> Lauroyl-CoA + Acetyl-CoA. Lauroyl-CoA + Acetyl-CoA <=> CoA + 3-Oxotetradecanoyl-CoA (R03858, EC 2.3.1.16). Catalysed by acetyl-CoA acyltransferase: ACLB9Y_07895.
  (S)-3-Hydroxydodecanoyl-CoA <=> 3-Oxododecanoyl-CoA. (S)-3-Hydroxydodecanoyl-CoA + NAD+ <=> 3-Oxododecanoyl-CoA + NADH + H+ (R04741, EC 1.1.1.35). Catalysed by 3-hydroxyacyl-CoA dehydrogenase: ACLB9Y_07885.
  3-Oxododecanoyl-CoA <=> Decanoyl-CoA + Acetyl-CoA. Decanoyl-CoA + Acetyl-CoA <=> CoA + 3-Oxododecanoyl-CoA (R04742, EC 2.3.1.16). Catalysed by acetyl-CoA acyltransferase: ACLB9Y_07895.
  (S)-Hydroxydecanoyl-CoA <=> 3-Oxodecanoyl-CoA. (S)-Hydroxydecanoyl-CoA + NAD+ <=> 3-Oxodecanoyl-CoA + NADH + H+ (R04743, EC 1.1.1.35). Catalysed by 3-hydroxyacyl-CoA dehydrogenase: ACLB9Y_07885.
  3-Oxodecanoyl-CoA <=> Octanoyl-CoA + Acetyl-CoA. Octanoyl-CoA + Acetyl-CoA <=> CoA + 3-Oxodecanoyl-CoA (R03778, EC 2.3.1.16). Catalysed by acetyl-CoA acyltransferase: ACLB9Y_07895.
  (S)-3-Hydroxyoctanoyl-CoA <=> 3-Oxooctanoyl-CoA. (S)-3-Hydroxyoctanoyl-CoA + NAD+ <=> 3-Oxooctanoyl-CoA + NADH + H+ (R04745, EC 1.1.1.35). Catalysed by 3-hydroxyacyl-CoA dehydrogenase: ACLB9Y_07885.
  3-Oxooctanoyl-CoA <=> Hexanoyl-CoA + Acetyl-CoA. Hexanoyl-CoA + Acetyl-CoA <=> CoA + 3-Oxooctanoyl-CoA (R04747, EC 2.3.1.16). Catalysed by acetyl-CoA acyltransferase: ACLB9Y_07895.
  (S)-Hydroxyhexanoyl-CoA <=> 3-Oxohexanoyl-CoA. (S)-Hydroxyhexanoyl-CoA + NAD+ <=> 3-Oxohexanoyl-CoA + NADH + H+ (R04748, EC 1.1.1.35). Catalysed by 3-hydroxyacyl-CoA dehydrogenase: ACLB9Y_07885.
  3-Oxohexanoyl-CoA <=> Butanoyl-CoA + Acetyl-CoA. Acetyl-CoA + Butanoyl-CoA <=> CoA + 3-Oxohexanoyl-CoA (R01177, EC 2.3.1.16, 2.3.1.9). Catalysed by acetyl-CoA C-acetyltransferase: ACLB9Y_06590; acetyl-CoA acyltransferase: ACLB9Y_07895.
  (S)-3-Hydroxybutanoyl-CoA <=> Acetoacetyl-CoA. (S)-3-Hydroxybutanoyl-CoA + NAD+ <=> Acetoacetyl-CoA + NADH + H+ (R01975, EC 1.1.1.35). Catalysed by 3-hydroxyacyl-CoA dehydrogenase: ACLB9Y_07885.
  Acetoacetyl-CoA <=> Acetyl-CoA. 2 Acetyl-CoA <=> CoA + Acetoacetyl-CoA (R00238, EC 2.3.1.16, 2.3.1.9). Catalysed by acetyl-CoA C-acetyltransferase: ACLB9Y_06590; acetyl-CoA acyltransferase: ACLB9Y_07895.
  Hexadecanoic acid <=> Palmitoyl-CoA. ATP + Hexadecanoic acid + CoA <=> AMP + Palmitoyl-CoA + Diphosphate (R01280, EC 6.2.1.3). Catalysed by long-chain-fatty-acid---CoA ligase: ACLB9Y_11055, ACLB9Y_12590.
  Glutaryl-CoA => Crotonoyl-CoA. Glutaryl-CoA + FAD <=> FADH2 + Crotonoyl-CoA + CO2 (R02487, EC 1.3.8.6). Catalysed by glutaryl-CoA dehydrogenase: ACLB9Y_08175, ACLB9Y_18990.
  Primary alcohol <=> Aldehyde. Primary alcohol + NAD+ <=> Aldehyde + NADH + H+ (R00623, EC 1.1.1.1). Catalysed by alcohol dehydrogenase, propanol-preferring: adhP (ACLB9Y_12985).
  Aldehyde <=> Fatty acid. Aldehyde + NAD+ + H2O <=> Fatty acid + NADH + H+ (R00631, EC 1.2.1.3). Catalysed by aldehyde dehydrogenase (NAD+): ACLB9Y_06320.

[Modules complete in this genome]
  beta-Oxidation, acyl-CoA synthesis (M00086)
